# Toluene degradation - Myxococcus faecalis
KEGG pathway mfae00623
Organism: Myxococcus faecalis (Prokaryotes > Bacteria > Myxococcota > Myxococcus)
The steps and any description are KEGG's general ones. This genome's genes are matched to them by orthology.
Only part of this genome's gene assignments is listed here.
Class: Metabolism > Xenobiotics biodegradation and metabolism

Reactions
3-Chloro-2-methyldienelactone => 3-Chloro-2-methylmaleylacetate. 3-Chloro-2-methyldienelactone + H2O <=> 3-Chloro-2-methylmaleylacetate (R09220, EC 3.1.1.45). Catalysed by carboxymethylenebutenolidase: VZP55_36350.
2-Chloro-5-methyl-cis-dienelactone => 2-Chloro-5-methylmaleylacetate. 2-Chloro-5-methyl-cis-dienelactone + H2O <=> 2-Chloro-5-methylmaleylacetate (R09222, EC 3.1.1.45). Catalysed by carboxymethylenebutenolidase: VZP55_36350.
